# Lipoic acid metabolism - Georgenia wutianyii
KEGG pathway gez00785
Organism: Georgenia wutianyii (Prokaryotes > Bacteria > Actinomycetota > Georgenia)
The steps and any description are KEGG's general ones. This genome's genes are matched to them by orthology.
Only part of this genome's gene assignments is listed here.
Class: Metabolism > Metabolism of cofactors and vitamins

## Pyruvate oxidation, pyruvate => acetyl-CoA (module M00307, complete in this genome)
Step 1: Pyruvate + Thiamin diphosphate => 2-(alpha-Hydroxyethyl)thiamine diphosphate. Pyruvate + Thiamin diphosphate <=> 2-(alpha-Hydroxyethyl)thiamine diphosphate + CO2 (R00014, EC 1.2.4.1). Catalysed by pyruvate dehydrogenase E1 component: aceE (FE251_05945).
Step 2: 2-(alpha-Hydroxyethyl)thiamine diphosphate + Enzyme N6-(lipoyl)lysine <=> [Dihydrolipoyllysine-residue acetyltransferase] S-acetyldihydrolipoyllysine + Thiamin diphosphate (R03270, EC 1.2.4.1). Catalysed by pyruvate dehydrogenase E1 component: aceE.
Step 3: [Dihydrolipoyllysine-residue acetyltransferase] S-acetyldihydrolipoyllysine => Acetyl-CoA + Enzyme N6-(dihydrolipoyl)lysine. Acetyl-CoA + Enzyme N6-(dihydrolipoyl)lysine <=> CoA + [Dihydrolipoyllysine-residue acetyltransferase] S-acetyldihydrolipoyllysine (R02569, EC 2.3.1.12). Catalysed by pyruvate dehydrogenase E2 component (dihydrolipoyllysine-residue acetyltransferase): sucB (FE251_08990).
- Alternative to steps 1-3: Pyruvate => Acetyl-CoA. Pyruvate + CoA + NAD+ <=> Acetyl-CoA + CO2 + NADH + H+ (R00209, EC 1.2.1.104). Catalysed by pyruvate dehydrogenase E1 component: aceE; dihydrolipoyl dehydrogenase: lpdA (FE251_08985); pyruvate dehydrogenase E2 component (dihydrolipoyllysine-residue acetyltransferase): sucB.
Step 4: Enzyme N6-(dihydrolipoyl)lysine <=> Enzyme N6-(lipoyl)lysine. Enzyme N6-(dihydrolipoyl)lysine + NAD+ <=> Enzyme N6-(lipoyl)lysine + NADH + H+ (R07618, EC 1.8.1.4). Catalysed by dihydrolipoyl dehydrogenase: lpdA.

## Glycine cleavage system (module M00621, complete in this genome)
Step 1: Glycine + Lipoylprotein <=> [Protein]-S8-aminomethyldihydrolipoyllysine + CO2 (R03425, EC 1.4.4.2). Catalysed by glycine cleavage system P protein (glycine dehydrogenase): gcvP (FE251_09885).
Step 2: [Protein]-S8-aminomethyldihydrolipoyllysine + Tetrahydrofolate <=> Dihydrolipoylprotein + 5,10-Methylenetetrahydrofolate + Ammonia (R04125, EC 2.1.2.10). Catalysed by glycine cleavage system T protein (aminomethyltransferase): gcvT (FE251_09880).
Step 3: Dihydrolipoylprotein <=> Lipoylprotein. Dihydrolipoylprotein + NAD+ <=> Lipoylprotein + NADH + H+ (R03815, EC 1.8.1.4). Catalysed by dihydrolipoyl dehydrogenase: lpdA.
Step 4: From the substrate of step 2: Glycine + Tetrahydrofolate => Ammonia + 5,10-Methylenetetrahydrofolate. Glycine + Tetrahydrofolate + NAD+ <=> 5,10-Methylenetetrahydrofolate + Ammonia + CO2 + NADH + H+ (R01221, EC 1.4.1.27). Catalysed by glycine cleavage system P protein (glycine dehydrogenase): gcvP; dihydrolipoyl dehydrogenase: lpdA; glycine cleavage system T protein (aminomethyltransferase): gcvT; glycine cleavage system H protein: gcvH (FE251_09875).

## Further reactions
- Links Enzyme N6-(dihydrolipoyl)lysine + 2-Methylpropanoyl-CoA and [Dihydrolipoyllysine-residue (2-methylpropanoyl)transferase] S-(2-methylpropanoyl)dihydrolipoyllysine. 2-Methylpropanoyl-CoA + Enzyme N6-(dihydrolipoyl)lysine <=> CoA + [Dihydrolipoyllysine-residue (2-methylpropanoyl)transferase] S-(2-methylpropanoyl)dihydrolipoyllysine (R02662, EC 2.3.1.168). Catalysed by 2-oxoisovalerate dehydrogenase E2 component (dihydrolipoyl transacylase): FE251_14960.
- Links Enzyme N6-(dihydrolipoyl)lysine + (S)-2-Methylbutanoyl-CoA and [Dihydrolipoyllysine-residue (2-methylpropanoyl)transferase] S-(2-methylbutanoyl)dihydrolipoyllysine. (S)-2-Methylbutanoyl-CoA + Enzyme N6-(dihydrolipoyl)lysine <=> CoA + [Dihydrolipoyllysine-residue (2-methylpropanoyl)transferase] S-(2-methylbutanoyl)dihydrolipoyllysine (R03174, EC 2.3.1.168). Catalysed by 2-oxoisovalerate dehydrogenase E2 component (dihydrolipoyl transacylase): FE251_14960.
- Links Enzyme N6-(dihydrolipoyl)lysine + 3-Methylbutanoyl-CoA and [Dihydrolipoyllysine-residue (2-methylpropanoyl)transferase] S-(3-methylbutanoyl)dihydrolipoyllysine. 3-Methylbutanoyl-CoA + Enzyme N6-(dihydrolipoyl)lysine <=> CoA + [Dihydrolipoyllysine-residue (2-methylpropanoyl)transferase] S-(3-methylbutanoyl)dihydrolipoyllysine (R04097, EC 2.3.1.168). Catalysed by 2-oxoisovalerate dehydrogenase E2 component (dihydrolipoyl transacylase): FE251_14960.
- 2-Oxoglutarate + Thiamin diphosphate => 3-Carboxy-1-hydroxypropyl-ThPP. 2-Oxoglutarate + Thiamin diphosphate <=> 3-Carboxy-1-hydroxypropyl-ThPP + CO2 (R00621, EC 1.2.4.2). Catalysed by multifunctional 2-oxoglutarate metabolism enzyme: FE251_12330.
- 3-Carboxy-1-hydroxypropyl-ThPP + Enzyme N6-(lipoyl)lysine <=> [Dihydrolipoyllysine-residue succinyltransferase] S-succinyldihydrolipoyllysine + Thiamin diphosphate (R03316, EC 1.2.4.2). Catalysed by multifunctional 2-oxoglutarate metabolism enzyme: FE251_12330.
- Links Thiamin diphosphate + 3-Methyl-2-oxobutanoic acid and 2-Methyl-1-hydroxypropyl-ThPP. 3-Methyl-2-oxobutanoic acid + Thiamin diphosphate <=> 2-Methyl-1-hydroxypropyl-ThPP + CO2 (R07599, EC 1.2.4.4). Catalysed by 2-oxoisovalerate dehydrogenase E1 component subunit alpha: pdhA (FE251_14970); 2-oxoisovalerate dehydrogenase E1 component subunit beta: FE251_14965.
- Links 2-Methyl-1-hydroxypropyl-ThPP + Enzyme N6-(lipoyl)lysine and Thiamin diphosphate + [Dihydrolipoyllysine-residue (2-methylpropanoyl)transferase] S-(2-methylpropanoyl)dihydrolipoyllysine. 2-Methyl-1-hydroxypropyl-ThPP + Enzyme N6-(lipoyl)lysine <=> [Dihydrolipoyllysine-residue (2-methylpropanoyl)transferase] S-(2-methylpropanoyl)dihydrolipoyllysine + Thiamin diphosphate (R07600, EC 1.2.4.4). Catalysed by 2-oxoisovalerate dehydrogenase E1 component subunit alpha: pdhA; 2-oxoisovalerate dehydrogenase E1 component subunit beta: FE251_14965.
- Links Thiamin diphosphate + 4-Methyl-2-oxopentanoate and 3-Methyl-1-hydroxybutyl-ThPP. 4-Methyl-2-oxopentanoate + Thiamin diphosphate <=> 3-Methyl-1-hydroxybutyl-ThPP + CO2 (R07601, EC 1.2.4.4). Catalysed by 2-oxoisovalerate dehydrogenase E1 component subunit alpha: pdhA; 2-oxoisovalerate dehydrogenase E1 component subunit beta: FE251_14965.
- Links 3-Methyl-1-hydroxybutyl-ThPP + Enzyme N6-(lipoyl)lysine and Thiamin diphosphate + [Dihydrolipoyllysine-residue (2-methylpropanoyl)transferase] S-(3-methylbutanoyl)dihydrolipoyllysine. 3-Methyl-1-hydroxybutyl-ThPP + Enzyme N6-(lipoyl)lysine <=> [Dihydrolipoyllysine-residue (2-methylpropanoyl)transferase] S-(3-methylbutanoyl)dihydrolipoyllysine + Thiamin diphosphate (R07602, EC 1.2.4.4). Catalysed by 2-oxoisovalerate dehydrogenase E1 component subunit alpha: pdhA; 2-oxoisovalerate dehydrogenase E1 component subunit beta: FE251_14965.
- Links Thiamin diphosphate + (S)-3-Methyl-2-oxopentanoic acid and 2-Methyl-1-hydroxybutyl-ThPP. (S)-3-Methyl-2-oxopentanoic acid + Thiamin diphosphate <=> 2-Methyl-1-hydroxybutyl-ThPP + CO2 (R07603, EC 1.2.4.4). Catalysed by 2-oxoisovalerate dehydrogenase E1 component subunit alpha: pdhA; 2-oxoisovalerate dehydrogenase E1 component subunit beta: FE251_14965.
- Links 2-Methyl-1-hydroxybutyl-ThPP + Enzyme N6-(lipoyl)lysine and Thiamin diphosphate + [Dihydrolipoyllysine-residue (2-methylpropanoyl)transferase] S-(2-methylbutanoyl)dihydrolipoyllysine. 2-Methyl-1-hydroxybutyl-ThPP + Enzyme N6-(lipoyl)lysine <=> [Dihydrolipoyllysine-residue (2-methylpropanoyl)transferase] S-(2-methylbutanoyl)dihydrolipoyllysine + Thiamin diphosphate (R07604, EC 1.2.4.4). Catalysed by 2-oxoisovalerate dehydrogenase E1 component subunit alpha: pdhA; 2-oxoisovalerate dehydrogenase E1 component subunit beta: FE251_14965.
- [Dihydrolipoyllysine-residue succinyltransferase] S-succinyldihydrolipoyllysine => Succinyl-CoA + Enzyme N6-(dihydrolipoyl)lysine. Succinyl-CoA + Enzyme N6-(dihydrolipoyl)lysine <=> CoA + [Dihydrolipoyllysine-residue succinyltransferase] S-succinyldihydrolipoyllysine (R02570, EC 2.3.1.61). Catalysed by multifunctional 2-oxoglutarate metabolism enzyme: FE251_12330.
- (R)-Lipoate => Lipoyl-AMP. ATP + (R)-Lipoate <=> Diphosphate + Lipoyl-AMP (R07770, EC 6.3.1.20). Catalysed by lipoate---protein ligase: FE251_04470.
- Octanoic acid => [Lipoyl-carrier protein E2]-N6-octanoyl-L-lysine. ATP + Octanoic acid + Lipoyl-carrier protein E2 <=> [Lipoyl-carrier protein E2]-N6-octanoyl-L-lysine + AMP + Diphosphate (R12429, EC 6.3.1.20). Catalysed by lipoate---protein ligase: FE251_04470.
- (R)-Lipoate => Lipoylprotein. ATP + (R)-Lipoate + Glycine cleavage system H <=> Lipoylprotein + AMP + Diphosphate (R12433, EC 6.3.1.20). Catalysed by lipoate---protein ligase: FE251_04470.
- Dihydrolipoate => Dihydrolipoyl-AMP. ATP + Dihydrolipoate <=> Dihydrolipoyl-AMP + Diphosphate (R12434). Catalysed by lipoate---protein ligase: FE251_04470.
- (R)-Lipoate => Enzyme N6-(lipoyl)lysine. ATP + (R)-Lipoate + Lipoyl-carrier protein E2 <=> Enzyme N6-(lipoyl)lysine + AMP + Diphosphate (R12449, EC 6.3.1.20). Catalysed by lipoate---protein ligase: FE251_04470.

## Modules complete in this genome
- Glycine cleavage system (M00621)
- Pyruvate oxidation, pyruvate => acetyl-CoA (M00307)
